Protoheme biosynthesis in Fodinibius halophilus

Class: Porphyrin-containing compound metabolism. Proteins placed by automatic annotation (unreviewed entries).

Sub-pathway: protoheme from protoporphyrin-IX
Step 1 of 1: protoporphyrin ferrochelatase (EC 4.98.1.1); coproporphyrin ferrochelatase (EC 4.99.1.9). Genes: hemH (G3569_12820, A0A6M1T7A3)
  heme b + 2 H(+) = protoporphyrin IX + Fe(2+) [RHEA:22584]
  Fe-coproporphyrin III + 2 H(+) = coproporphyrin III + Fe(2+) [RHEA:49572]

Not placed at a step:
Member: coproporphyrinogen III oxidase (coproporphyrin-forming) (EC 1.3.3.15). Genes: hemG (G3569_12925, A0A6M1T187)
  coproporphyrinogen III + 3 O2 = coproporphyrin III + 3 H2O2 [RHEA:43436]
